EMBL GEMs Dyella jiangningensis SBZ 3 12: Starch and sucrose metabolism
Organism: Dyella jiangningensis SBZ 3 12
3 reactions and 3 genes.
The model file names no subsystems; reactions are grouped by the subsystem or pathway that their identifiers have in BiGG, VMH, KEGG or MetaCyc, so a group may be only a fragment of its pathway.

1. Beta-glucosidase (BGLA), EC 3.2.1.74
   H2O + Cellobiose → 2 D-Glucose  (cytosol)
   Genes: WP_051595771.1

2. Alpha glucosidase (MALT), EC 3.2.1.20
   H2O + Maltose → 2 D-Glucose  (cytosol)
   Genes: WP_038623167.1

3. Maltose phosphorylase (MPL), EC 2.4.1.8
   Maltose + Phosphate → D-Glucose + Beta D Glucose 1 phosphate  (cytosol)
   Genes: WP_081804445.1

Genes: WP_051595771.1, WP_038623167.1, WP_081804445.1